Coenzyme metabolism > pyridoxalphosphate biosynthesis > pyridoxal 5'-phosphate synthase complex
Carpinus fangiana, MapMan bin assignment (PLAZA 5.0)

Identifier: 7.7.1
Parent bin: Coenzyme metabolism > pyridoxalphosphate biosynthesis
Child terms with annotated genes: Coenzyme metabolism > pyridoxalphosphate biosynthesis > pyridoxal 5'-phosphate synthase complex > synthase component (3); Coenzyme metabolism > pyridoxalphosphate biosynthesis > pyridoxal 5'-phosphate synthase complex > glutaminase component (2)

Coenzyme metabolism > pyridoxalphosphate biosynthesis > pyridoxal 5'-phosphate synthase complex > synthase component (3):
- Cfa002080
- Cfa011700
- Cfa024706

Coenzyme metabolism > pyridoxalphosphate biosynthesis > pyridoxal 5'-phosphate synthase complex > glutaminase component (2):
- Cfa011331
- Cfa022863
